MapMan bin: Chromatin organisation > post-translational histone modification > histone acetylation > HD1-type histone deacetylase activities > class-II histone deacetylase *(HDA5/8)
Species: Solanum tuberosum
Database: MapMan bin assignment (Mercator4 v7, UniTato)
Identifier: 11.3.2.3.2
Parent bin: Chromatin organisation > post-translational histone modification > histone acetylation > HD1-type histone deacetylase activities

Genes assigned to this bin (4):
Soltu.DM.06G029470 Soltu.DM.01G006160 Soltu.DM.03G034260 Soltu.DM.03G029300
